One subsystem of ecModel (Yeast-Species-GEMs, ec_Saccharomyces_cerevisiae_GEM), a genome-scale metabolic model of Saccharomyces cerevisiae S288C: 57 reactions and 17 genes.

- acetaldehyde + H2O + NADP(+) → pmet_r_0173 in the cytoplasm. aldehyde dehydrogenase (acetaldehyde, NADP) (arm), encoded by ALD5 [YER073W] or ALD4 [YOR374W] or ALD6 [YPL061W].
- pmet_r_0173 + 7.7375e-06 prot_P40047 → acetate + 2 H+ + NADPH in the cytoplasm. aldehyde dehydrogenase (acetaldehyde, NADP) (No1), encoded by ALD5 [YER073W].
- pmet_r_0173 + 7.7375e-06 prot_P46367 → acetate + 2 H+ + NADPH in the cytoplasm. aldehyde dehydrogenase (acetaldehyde, NADP) (No2), encoded by ALD4 [YOR374W].
- pmet_r_0173 + 3.655e-06 prot_P54115 → acetate + 2 H+ + NADPH in the cytoplasm. aldehyde dehydrogenase (acetaldehyde, NADP) (No3), encoded by ALD6 [YPL061W].
- acetaldehyde + H2O + NAD → pmet_r_0174 in the mitochondrion. aldehyde dehydrogenase (acetylaldehyde, NAD) (arm), encoded by ALD5 [YER073W] or ALD4 [YOR374W] or ALD6 [YPL061W].
- 7.7375e-06 prot_P40047 [cytoplasm] + pmet_r_0174 [mitochondrion] → acetate [mitochondrion] + 2 H+ [mitochondrion] + NADH [mitochondrion]. aldehyde dehydrogenase (acetylaldehyde, NAD) (No1), encoded by ALD5 [YER073W].
- 7.7375e-06 prot_P46367 [cytoplasm] + pmet_r_0174 [mitochondrion] → acetate [mitochondrion] + 2 H+ [mitochondrion] + NADH [mitochondrion]. aldehyde dehydrogenase (acetylaldehyde, NAD) (No2), encoded by ALD4 [YOR374W].
- 3.655e-06 prot_P54115 [cytoplasm] + pmet_r_0174 [mitochondrion] → acetate [mitochondrion] + 2 H+ [mitochondrion] + NADH [mitochondrion]. aldehyde dehydrogenase (acetylaldehyde, NAD) (No3), encoded by ALD6 [YPL061W].
- acetaldehyde + H2O + NADP(+) → pmet_r_0175 in the mitochondrion. aldehyde dehydrogenase (acetylaldehyde, NADP) (arm), encoded by ALD5 [YER073W] or ALD4 [YOR374W] or ALD6 [YPL061W].
- 7.7375e-06 prot_P40047 [cytoplasm] + pmet_r_0175 [mitochondrion] → acetate [mitochondrion] + 2 H+ [mitochondrion] + NADPH [mitochondrion]. aldehyde dehydrogenase (acetylaldehyde, NADP) (No1), encoded by ALD5 [YER073W].
- 7.7375e-06 prot_P46367 [cytoplasm] + pmet_r_0175 [mitochondrion] → acetate [mitochondrion] + 2 H+ [mitochondrion] + NADPH [mitochondrion]. aldehyde dehydrogenase (acetylaldehyde, NADP) (No2), encoded by ALD4 [YOR374W].
- 3.655e-06 prot_P54115 [cytoplasm] + pmet_r_0175 [mitochondrion] → acetate [mitochondrion] + 2 H+ [mitochondrion] + NADPH [mitochondrion]. aldehyde dehydrogenase (acetylaldehyde, NADP) (No3), encoded by ALD6 [YPL061W].
- H2O + indol-3-ylacetaldehyde + NAD → pmet_r_0176 in the mitochondrion. aldehyde dehydrogenase (indole-3-acetaldehyde, NAD) (arm), encoded by ALD5 [YER073W] or ALD4 [YOR374W] or ALD6 [YPL061W].
- 3.9085e-06 prot_P40047 [cytoplasm] + pmet_r_0176 [mitochondrion] → 2 H+ [mitochondrion] + indole-3-acetate [mitochondrion] + NADH [mitochondrion]. aldehyde dehydrogenase (indole-3-acetaldehyde, NAD) (No1), encoded by ALD5 [YER073W].
- 3.9085e-06 prot_P46367 [cytoplasm] + pmet_r_0176 [mitochondrion] → 2 H+ [mitochondrion] + indole-3-acetate [mitochondrion] + NADH [mitochondrion]. aldehyde dehydrogenase (indole-3-acetaldehyde, NAD) (No2), encoded by ALD4 [YOR374W].
- 3.655e-06 prot_P54115 [cytoplasm] + pmet_r_0176 [mitochondrion] → 2 H+ [mitochondrion] + indole-3-acetate [mitochondrion] + NADH [mitochondrion]. aldehyde dehydrogenase (indole-3-acetaldehyde, NAD) (No3), encoded by ALD6 [YPL061W].
- H2O + indol-3-ylacetaldehyde + NADP(+) → pmet_r_0177 in the cytoplasm. aldehyde dehydrogenase (indole-3-acetaldehyde, NADP) (arm), encoded by ALD5 [YER073W] or ALD4 [YOR374W] or ALD6 [YPL061W].
- 3.9085e-06 prot_P40047 + pmet_r_0177 → 2 H+ + indole-3-acetate + NADPH in the cytoplasm. aldehyde dehydrogenase (indole-3-acetaldehyde, NADP) (No1), encoded by ALD5 [YER073W].
- 3.9085e-06 prot_P46367 + pmet_r_0177 → 2 H+ + indole-3-acetate + NADPH in the cytoplasm. aldehyde dehydrogenase (indole-3-acetaldehyde, NADP) (No2), encoded by ALD4 [YOR374W].
- 3.655e-06 prot_P54115 + pmet_r_0177 → 2 H+ + indole-3-acetate + NADPH in the cytoplasm. aldehyde dehydrogenase (indole-3-acetaldehyde, NADP) (No3), encoded by ALD6 [YPL061W].
- H2O + indol-3-ylacetaldehyde + NADP(+) → pmet_r_0178 in the mitochondrion. aldehyde dehydrogenase (indole-3-acetaldehyde, NADP) (arm), encoded by ALD5 [YER073W] or ALD4 [YOR374W] or ALD6 [YPL061W].
- 3.9085e-06 prot_P40047 [cytoplasm] + pmet_r_0178 [mitochondrion] → 2 H+ [mitochondrion] + indole-3-acetate [mitochondrion] + NADPH [mitochondrion]. aldehyde dehydrogenase (indole-3-acetaldehyde, NADP) (No1), encoded by ALD5 [YER073W].
- 3.9085e-06 prot_P46367 [cytoplasm] + pmet_r_0178 [mitochondrion] → 2 H+ [mitochondrion] + indole-3-acetate [mitochondrion] + NADPH [mitochondrion]. aldehyde dehydrogenase (indole-3-acetaldehyde, NADP) (No2), encoded by ALD4 [YOR374W].
- 3.655e-06 prot_P54115 [cytoplasm] + pmet_r_0178 [mitochondrion] → 2 H+ [mitochondrion] + indole-3-acetate [mitochondrion] + NADPH [mitochondrion]. aldehyde dehydrogenase (indole-3-acetaldehyde, NADP) (No3), encoded by ALD6 [YPL061W].
- H2O + NAD + phenylacetaldehyde → pmet_r_0185 in the cytoplasm. aldehyde dehydrogenase (phenylacetaldehyde, NAD) (arm), encoded by ALD3 [YMR169C] or ALD2 [YMR170C].
- 5.5556e-06 prot_P54114 + pmet_r_0185 → 2 H+ + NADH + phenylacetic acid in the cytoplasm. aldehyde dehydrogenase (phenylacetaldehyde, NAD) (No1), encoded by ALD3 [YMR169C].
- 5.5556e-06 prot_P47771 + pmet_r_0185 → 2 H+ + NADH + phenylacetic acid in the cytoplasm. aldehyde dehydrogenase (phenylacetaldehyde, NAD) (No2), encoded by ALD2 [YMR170C].
- 4-aminobutanal + H2O + NAD → pmet_r_0201 in the mitochondrion. Aminobutyraldehyde dehydrogenase (arm), encoded by ALD5 [YER073W] or ALD4 [YOR374W] or ALD6 [YPL061W].
- 3.9085e-06 prot_P40047 [cytoplasm] + pmet_r_0201 [mitochondrion] → gamma-aminobutyrate [mitochondrion] + 2 H+ [mitochondrion] + NADH [mitochondrion]. Aminobutyraldehyde dehydrogenase (No1), encoded by ALD5 [YER073W].
- 3.9085e-06 prot_P46367 [cytoplasm] + pmet_r_0201 [mitochondrion] → gamma-aminobutyrate [mitochondrion] + 2 H+ [mitochondrion] + NADH [mitochondrion]. Aminobutyraldehyde dehydrogenase (No2), encoded by ALD4 [YOR374W].
- 3.655e-06 prot_P54115 [cytoplasm] + pmet_r_0201 [mitochondrion] → gamma-aminobutyrate [mitochondrion] + 2 H+ [mitochondrion] + NADH [mitochondrion]. Aminobutyraldehyde dehydrogenase (No3), encoded by ALD6 [YPL061W].
- H2O + N(1)-acetylspermine + oxygen + 7.1225e-06 prot_P50264 → 3-aminopropanal + hydrogen peroxide + N(1)-acetylspermidine in the cytoplasm. poylamine oxidase (No1), encoded by FMS1 [YMR020W].
- 3-aminopropanal + H2O + NAD → pmet_r_0172 in the cytoplasm. aldehyde dehydrogenase (3-aminopropanal, NAD) (arm), encoded by HFD1 [YMR110C] or ALD3 [YMR169C] or ALD2 [YMR170C].
- pmet_r_0172 + 4.1152e-06 prot_Q04458 → beta-alanine + 2 H+ + NADH in the cytoplasm. aldehyde dehydrogenase (3-aminopropanal, NAD) (No1), encoded by HFD1 [YMR110C].
- (R)-pantoate + ATP + beta-alanine → pmet_r_0843 in the cytoplasm. pantothenate synthase (arm), encoded by PRP22 [YER013W] or PRP43 [YGL120C] or PAN6 [YIL145C] or PRP16 [YKR086W] or PRP2 [YNR011C].
- pmet_r_0843 + 1.2513e-05 prot_P24384 → (R)-pantothenate + AMP + diphosphate + H+ in the cytoplasm. pantothenate synthase (No1), encoded by PRP22 [YER013W].
- pmet_r_0843 + 1.2513e-05 prot_P53131 → (R)-pantothenate + AMP + diphosphate + H+ in the cytoplasm. pantothenate synthase (No2), encoded by PRP43 [YGL120C].
- pmet_r_0843 + 0.0017361 prot_P40459 → (R)-pantothenate + AMP + diphosphate + H+ in the cytoplasm. pantothenate synthase (No3), encoded by PAN6 [YIL145C].
- pmet_r_0843 + 1.2513e-05 prot_P15938 → (R)-pantothenate + AMP + diphosphate + H+ in the cytoplasm. pantothenate synthase (No4), encoded by PRP16 [YKR086W].
- pmet_r_0843 + 1.2513e-05 prot_P20095 → (R)-pantothenate + AMP + diphosphate + H+ in the cytoplasm. pantothenate synthase (No5), encoded by PRP2 [YNR011C].
- pmet_r_0172 + 4.1152e-06 prot_P54114 → beta-alanine + 2 H+ + NADH in the cytoplasm. aldehyde dehydrogenase (3-aminopropanal, NAD) (No2), encoded by ALD3 [YMR169C].
- pmet_r_0172 + 4.1152e-06 prot_P47771 → beta-alanine + 2 H+ + NADH in the cytoplasm. aldehyde dehydrogenase (3-aminopropanal, NAD) (No3), encoded by ALD2 [YMR170C].
- H2O + N(1)-acetylspermidine + oxygen + 7.1225e-06 prot_P50264 → 3-aminopropanal + hydrogen peroxide + N-acetylputrescine in the cytoplasm. polyamine oxidase (No1), encoded by FMS1 [YMR020W].
- putrescine + S-adenosylmethioninamine + 0.0001462 prot_Q12074 → 5'-S-methyl-5'-thioadenosine + H+ + spermidine in the cytoplasm. spermidine synthase (No1), encoded by SPE3 [YPR069C].
- S-adenosylmethioninamine + spermidine + 8.6806e-06 prot_Q12455 → 5'-S-methyl-5'-thioadenosine + H+ + spermine in the cytoplasm. spermine synthase (No1), encoded by SPE4 [YLR146C].
- H2O + oxygen + spermine + 7.1225e-06 prot_P50264 → 3-aminopropanal + hydrogen peroxide + spermidine in the cytoplasm. poylamine oxidase (No1), encoded by FMS1 [YMR020W].
- acetaldehyde + H2O + NAD → pmet_r_2116 in the cytoplasm. acetaldehyde dehydrogenase (arm), encoded by ALD5 [YER073W] or HFD1 [YMR110C] or ALD3 [YMR169C] or ALD2 [YMR170C] or ALD4 [YOR374W] or ALD6 [YPL061W].
- 7.7375e-06 prot_P40047 + pmet_r_2116 → acetate + H+ + NADH in the cytoplasm. acetaldehyde dehydrogenase (No1), encoded by ALD5 [YER073W].
- 1.41e-05 prot_Q04458 + pmet_r_2116 → acetate + H+ + NADH in the cytoplasm. acetaldehyde dehydrogenase (No2), encoded by HFD1 [YMR110C].
- 1.41e-05 prot_P54114 + pmet_r_2116 → acetate + H+ + NADH in the cytoplasm. acetaldehyde dehydrogenase (No3), encoded by ALD3 [YMR169C].
- 1.41e-05 prot_P47771 + pmet_r_2116 → acetate + H+ + NADH in the cytoplasm. acetaldehyde dehydrogenase (No4), encoded by ALD2 [YMR170C].
- 7.7375e-06 prot_P46367 + pmet_r_2116 → acetate + H+ + NADH in the cytoplasm. acetaldehyde dehydrogenase (No5), encoded by ALD4 [YOR374W].
- 3.655e-06 prot_P54115 + pmet_r_2116 → acetate + H+ + NADH in the cytoplasm. acetaldehyde dehydrogenase (No6), encoded by ALD6 [YPL061W].
- 2-oxoglutarate + gamma-aminobutyrate + 1.8038e-05 prot_P17649 → L-glutamate + succinic semialdehyde in the cytoplasm. 4-aminobutyrate transaminase (No1), encoded by UGA1 [YGR019W].
- H+ + L-glutamate → pmet_r_0469 in the cytoplasm. glutamate decarboxylase (arm), encoded by GAD1 [YMR250W] or GTO3 [YMR251W].
- pmet_r_0469 + 3.6075e-05 prot_Q04792 → CO2 + gamma-aminobutyrate in the cytoplasm. glutamate decarboxylase (No1), encoded by GAD1 [YMR250W].
- pmet_r_0469 + 0.0010522 prot_Q04806 → CO2 + gamma-aminobutyrate in the cytoplasm. glutamate decarboxylase (No2), encoded by GTO3 [YMR251W].

Subsystem: beta-Alanine metabolism